Coenzyme metabolism > tetrahydrofolate metabolism > pterin biosynthesis > dihydroneopterin aldolase
Dioscorea dumetorum, MapMan bin assignment (PLAZA 5.0)

Identifier: 7.5.2.3
Parent bin: Coenzyme metabolism > tetrahydrofolate metabolism > pterin biosynthesis

Genes assigned to this bin (1):
- DDU743G0260
